Organism: Homo sapiens

Components:
- ZSCAN12 (Zinc finger and SCAN domain-containing protein 12, UniProt O43309)
- LGALS7 (Galectin-7, UniProt P47929)
- EPPK1 (Epiplakin, UniProt P58107)
- KIR3DS1 (Killer cell immunoglobulin-like receptor 3DS1, UniProt Q14943)
- DMKN (Dermokine, UniProt Q6E0U4)

hu.MAP: huMAP3_11096.1
Evidence: machine learning method evidence used in automatic assertion (ECO:0008004)

Complex: Predicted complex DMKN-EPPK1-KIR3DS1-LGALS7 and others
Complex Portal accession: CPX-14685